Pyridoxal 5'-phosphate biosynthesis in Natronoarchaeum philippinense

Class: Cofactor biosynthesis. Proteins placed by automatic annotation (unreviewed entries).

Member: pyridoxal 5'-phosphate synthase (glutamine hydrolyzing) (EC 4.3.3.6). Genes: pdxS (SAMN06269185_1198, A0A285NAS0)
  aldehydo-D-ribose 5-phosphate + D-glyceraldehyde 3-phosphate + L-glutamine = pyridoxal 5'-phosphate + L-glutamate + phosphate + 3 H2O + H(+) [RHEA:31507]
Member: pyridoxal 5'-phosphate synthase (glutamine hydrolyzing) (EC 4.3.3.6); glutaminase (EC 3.5.1.2). Genes: pdxT (SAMN06269185_1417, A0A285NQX7)
  aldehydo-D-ribose 5-phosphate + D-glyceraldehyde 3-phosphate + L-glutamine = pyridoxal 5'-phosphate + L-glutamate + phosphate + 3 H2O + H(+) [RHEA:31507]
  L-glutamine + H2O = L-glutamate + NH4(+) [RHEA:15889]
